MapMan bin: Carbohydrate metabolism > fermentation > acetic acid biosynthesis > alcohol dehydrogenase (ADH)
Species: Lotus japonicus
Database: MapMan bin assignment (PLAZA 5.0)
Identifier: 3.11.1.2
Parent bin: Carbohydrate metabolism > fermentation > acetic acid biosynthesis

Genes assigned to this bin (3):
- Lj1g0016695
- Lj1g0024973
- Lj3g0025135
